Organism: Conexibacter arvalis. Proteins placed by automatic annotation (unreviewed entries).

Sub-pathway: 2-oxobutanoate from pyruvate
Step 1 of 3: (R)-citramalate synthase (EC 2.3.3.21). Genes: BDZ31_003273 (A0A840IIA2)
  pyruvate + acetyl-CoA + H2O = (3R)-citramalate + CoA + H(+) [RHEA:19045]

Sub-pathway: L-isoleucine from 2-oxobutanoate
Step 1 of 4: acetolactate synthase (EC 2.2.1.6). Genes: BDZ31_001726 (A0A840IDW9), BDZ31_003304 (A0A840IFW4), BDZ31_003303 (A0A840IID3), BDZ31_003421 (A0A840IIP1)
  2 pyruvate + H(+) = (2S)-2-acetolactate + CO2 [RHEA:25249]
Step 2 of 4: ketol-acid reductoisomerase (NADP(+)) (EC 1.1.1.86); ketol-acid reductoisomerase [NAD(P)(+)] (EC 1.1.1.383). Genes: ilvC (BDZ31_003288, A0A840IHP1)
  (2R)-2,3-dihydroxy-3-methylbutanoate + NADP(+) = (2S)-2-acetolactate + NADPH + H(+) [RHEA:22068]
  (2R,3R)-2,3-dihydroxy-3-methylpentanoate + NADP(+) = (S)-2-ethyl-2-hydroxy-3-oxobutanoate + NADPH + H(+) [RHEA:13493]
Step 3 of 4: dihydroxy-acid dehydratase (EC 4.2.1.9). Genes: ilvD (BDZ31_000937, A0A840IB81), ilvD (BDZ31_004224, A0A840IIL4)
  (2R,3R)-2,3-dihydroxy-3-methylpentanoate = (S)-3-methyl-2-oxopentanoate + H2O [RHEA:27694]
  (2R)-2,3-dihydroxy-3-methylbutanoate = 3-methyl-2-oxobutanoate + H2O [RHEA:24809]
Step 4 of 4: branched-chain-amino-acid transaminase (EC 2.6.1.42). Genes: ilvE (BDZ31_003274, A0A840IFT1)
  L-isoleucine + 2-oxoglutarate = (S)-3-methyl-2-oxopentanoate + L-glutamate [RHEA:24801]
  L-valine + 2-oxoglutarate = 3-methyl-2-oxobutanoate + L-glutamate [RHEA:24813]
  L-leucine + 2-oxoglutarate = 4-methyl-2-oxopentanoate + L-glutamate [RHEA:18321]
Step 4 of 4: branched-chain-amino-acid transaminase (EC 2.6.1.42). Genes: ilvE (BDZ31_002646, A0A840IDM0)
  L-valine + 2-oxoglutarate = 3-methyl-2-oxobutanoate + L-glutamate [RHEA:24813]
  L-isoleucine + 2-oxoglutarate = (S)-3-methyl-2-oxopentanoate + L-glutamate [RHEA:24801]
  L-leucine + 2-oxoglutarate = 4-methyl-2-oxopentanoate + L-glutamate [RHEA:18321]

Pathway: L-isoleucine biosynthesis (amino-acid biosynthesis) in Conexibacter arvalis.
